A KEGG organism pathway
Organism: Paraburkholderia acidisoli (Prokaryotes > Bacteria > Betaproteobacteria > Paraburkholderia)
Projected from a reference pathway through KEGG orthologs, so not all of it need apply to this organism.

Reaction sequence 1
(1) D-Galactonate => 2-Dehydro-3-deoxy-D-galactonate. D-Galactonate <=> 2-Dehydro-3-deoxy-D-galactonate + H2O (R03033, EC 4.2.1.6). Catalysed by galactonate dehydratase: dgoD (FAZ98_11370), FAZ98_21580, FAZ98_34935.
(2) 2-Dehydro-3-deoxy-D-galactonate => 2-Dehydro-3-deoxy-6-phospho-D-galactonate. ATP + 2-Dehydro-3-deoxy-D-galactonate <=> ADP + 2-Dehydro-3-deoxy-6-phospho-D-galactonate (R03387, EC 2.7.1.58). Catalysed by 2-dehydro-3-deoxygalactonokinase: FAZ98_01695, FAZ98_30810.
(3) 2-Dehydro-3-deoxy-6-phospho-D-galactonate => D-Glyceraldehyde 3-phosphate. 2-Dehydro-3-deoxy-6-phospho-D-galactonate <=> Pyruvate + D-Glyceraldehyde 3-phosphate (R01064, EC 4.1.2.21). Catalysed by 2-dehydro-3-deoxyphosphogalactonate aldolase: FAZ98_01700, FAZ98_30815.
(4) D-Glyceraldehyde 3-phosphate => 3-Phospho-D-glyceroyl phosphate. D-Glyceraldehyde 3-phosphate + Orthophosphate + NAD+ <=> 3-Phospho-D-glyceroyl phosphate + NADH + H+ (R01061, EC 1.2.1.12). Catalysed by glyceraldehyde 3-phosphate dehydrogenase (phosphorylating): gap (FAZ98_01810).
(5) 3-Phospho-D-glyceroyl phosphate => 3-Phospho-D-glycerate. ATP + 3-Phospho-D-glycerate <=> ADP + 3-Phospho-D-glyceroyl phosphate (R01512, EC 2.7.2.3). Catalysed by phosphoglycerate kinase: pgk (FAZ98_11250).

Reaction sequence 2 (genes listed for only part of it)
(1) D-Galactose <=> alpha-D-Galactose (R10619, EC 5.1.3.3). Catalysed by aldose 1-epimerase: FAZ98_01735, FAZ98_05175, FAZ98_27865, FAZ98_29125.
(2) alpha-D-Galactose => alpha-D-Galactose 1-phosphate. Reaction R01092. No gene is listed for this step.
(3) alpha-D-Galactose 1-phosphate + UDP-glucose <=> UDP-alpha-D-galactose + D-Glucose 1-phosphate. Reaction R00955. No gene is listed for this step.
(4) UDP-alpha-D-galactose <=> UDP-glucose. UDP-glucose <=> UDP-alpha-D-galactose (R00291, EC 5.1.3.2). Catalysed by UDP-glucose 4-epimerase: FAZ98_03105, galE (FAZ98_03145).

Further reactions
* Galactitol => D-Tagatose. Galactitol + NAD+ <=> D-Tagatose + NADH + H+ (R02928, EC 1.1.1.16). Catalysed by galactitol 2-dehydrogenase / sorbitol dehydrogenase: FAZ98_11115, FAZ98_16010.
* Galactitol => Galactitol 1-phosphate. Galactitol + Protein N(pi)-phospho-L-histidine <=> Galactitol 1-phosphate + Protein histidine (R05570, EC 2.7.1.200). Catalysed by galactitol PTS system EIIA component: FAZ98_23305; galactitol PTS system EIIB component: FAZ98_23300; galactitol PTS system EIIC component: FAZ98_23310.
* alpha-D-Glucose <=> alpha-D-Glucose 6-phosphate. ATP + alpha-D-Glucose <=> ADP + alpha-D-Glucose 6-phosphate (R01786, EC 2.7.1.2). Catalysed by glucokinase: FAZ98_10255.
* Galactan => D-Galactose. Galactan + H2O <=> D-Galactose + Galactan (R01105, EC 3.2.1.23). Catalysed by beta-galactosidase: FAZ98_34335.
* Sucrose => D-Glucose + D-Fructose. Sucrose + H2O <=> D-Fructose + D-Glucose (R00801, EC 3.2.1.20). Catalysed by alpha-glucosidase: FAZ98_17135.
* D-Glucose 1-phosphate <=> UDP-glucose. UTP + D-Glucose 1-phosphate <=> Diphosphate + UDP-glucose (R00289, EC 2.7.7.9). Catalysed by UTP--glucose-1-phosphate uridylyltransferase: galU (FAZ98_02250), galU (FAZ98_04925), galU (FAZ98_16945).
* D-Glucose 1-phosphate <=> alpha-D-Glucose 6-phosphate (R00959, EC 5.4.2.2). Catalysed by phosphomannomutase / phosphoglucomutase: FAZ98_03205.

This pathway is Galactose metabolism - Paraburkholderia acidisoli.
KEGG pathway pacs00052
Class: Metabolism > Carbohydrate metabolism

Modules complete in this genome
* Galactonate degradation, De Ley-Doudoroff pathway, galactonate => glycerate-3P (M00552)
